Organism: Carboxydothermus hydrogenoformans Z-2901. Proteins placed by automatic annotation (unreviewed entries).

Sub-pathway: D-glyceraldehyde 3-phosphate and glycerone phosphate from D-glucose
Step 3 of 4: 6-phosphofructokinase (EC 2.7.1.11). Genes: pfkA (CHY_1349, Q3ACF2), pfkA (CHY_1143, Q3ACZ6)
  beta-D-fructose 6-phosphate + ATP = beta-D-fructose 1,6-bisphosphate + ADP + H(+) [RHEA:16109]

Sub-pathway: pyruvate from D-glyceraldehyde 3-phosphate
Step 3 of 5: phosphoglycerate mutase (2,3-diphosphoglycerate-dependent) (EC 5.4.2.11); phosphoglycerate mutase (2,3-diphosphoglycerate-independent) (EC 5.4.2.12). Genes: gpmI (CHY_0283, Q3AFC9)
  (2R)-2-phosphoglycerate = (2R)-3-phosphoglycerate [RHEA:15901]
Step 5 of 5: pyruvate kinase (EC 2.7.1.40). Genes: pyk (CHY_1144, Q3ACZ5)
  pyruvate + ATP = phosphoenolpyruvate + ADP + H(+) [RHEA:18157]

Pathway: glycolysis (carbohydrate degradation) in Carboxydothermus hydrogenoformans Z-2901.
